LPS lipid A biosynthesis in Arcicella rosea

Class: Bacterial outer membrane biogenesis. Proteins placed by automatic annotation (unreviewed entries).

Member: UDP-3-O-(3-hydroxymyristoyl)glucosamine N-acyltransferase (EC 2.3.1.191). Genes: lpxD (HNP25_000793, A0A841EMA4)
  a UDP-3-O-[(3R)-3-hydroxyacyl]-alpha-D-glucosamine + a (3R)-hydroxyacyl-[ACP] = a UDP-2-N,3-O-bis[(3R)-3-hydroxyacyl]-alpha-D-glucosamine + holo-[ACP] + H(+) [RHEA:53836]
